MapMan bin: Coenzyme metabolism > iron-sulfur cluster assembly machinery > cytosolic CIA system > transfer phase > carrier protein (CIA2/AE7)
Species: Olea europaea
Database: MapMan bin assignment (PLAZA 5.0)
Identifier: 7.11.3.2.2
Parent bin: Coenzyme metabolism > iron-sulfur cluster assembly machinery > cytosolic CIA system > transfer phase

Genes assigned to this bin (2):
- Oeu012599.1
- Oeu017090.1
